MapMan bin: Protein homeostasis > ubiquitin-proteasome system > 26S proteasome > 19S regulatory particle > non-ATPase components > regulatory component RPN13
Species: Oryza sativa Kitaake
Database: MapMan bin assignment (PLAZA 5.0)
Identifier: 19.2.5.2.2.12
Parent bin: Protein homeostasis > ubiquitin-proteasome system > 26S proteasome > 19S regulatory particle > non-ATPase components

Genes assigned to this bin (1):
- OsKitaake05g286600
